Organism: Affinibrenneria salicis. Proteins placed by automatic annotation (unreviewed entries).

Sub-pathway: chorismate from D-erythrose 4-phosphate and phosphoenolpyruvate
Step 1 of 7: 3-deoxy-7-phosphoheptulonate synthase (EC 2.5.1.54). Genes: FJU30_22870 (A0A5J5FU79), aroG (FJU30_11340, A0A5J5G1G0), FJU30_08310 (A0A5J5G3C9)
  D-erythrose 4-phosphate + phosphoenolpyruvate + H2O = 7-phospho-2-dehydro-3-deoxy-D-arabino-heptonate + phosphate [RHEA:14717]
Step 2 of 7: 3-dehydroquinate synthase (EC 4.2.3.4). Genes: aroB (FJU30_21485, A0A5J5FTB2)
  7-phospho-2-dehydro-3-deoxy-D-arabino-heptonate = 3-dehydroquinate + phosphate [RHEA:21968]
Step 3 of 7: 3-dehydroquinate dehydratase (EC 4.2.1.10). Genes: aroQ (FJU30_12750, A0A5J5FYB4)
  3-dehydroquinate = 3-dehydroshikimate + H2O [RHEA:21096]
Step 4 of 7: shikimate dehydrogenase (NADP(+)) (EC 1.1.1.25). Genes: aroE (FJU30_25900, A0A5J5FQJ5)
  shikimate + NADP(+) = 3-dehydroshikimate + NADPH + H(+) [RHEA:17737]
Step 5 of 7: shikimate kinase (EC 2.7.1.71). Genes: aroK (FJU30_21490, A0A5J5FSE8), aroL (FJU30_22690, A0A5J5FTA6)
  shikimate + ATP = 3-phosphoshikimate + ADP + H(+) [RHEA:13121]
Step 6 of 7: 3-phosphoshikimate 1-carboxyvinyltransferase (EC 2.5.1.19). Genes: aroA (FJU30_07585, A0A5J5G2N8)
  3-phosphoshikimate + phosphoenolpyruvate = 5-O-(1-carboxyvinyl)-3-phosphoshikimate + phosphate [RHEA:21256]
Step 7 of 7: chorismate synthase (EC 4.2.3.5). Genes: aroC (FJU30_20100, A0A5J5FU21)
  5-O-(1-carboxyvinyl)-3-phosphoshikimate = chorismate + phosphate [RHEA:21020]

Pathway: chorismate biosynthesis (metabolic intermediate biosynthesis) in Affinibrenneria salicis.
